Organism: Fragaria vesca

Inferred computationally, by protein orthology, from the curated rice pathway; names of forms and residue numbers follow that pathway's proteins.

Steps, following the curated links (steps without a link are placed after those that make their inputs):

Reaction 1: Glycine hydroxymethyltransferase II
Reaction: 5,10-methylene-THF + Gly + H2O => L-Ser + THF
Takes place in: cytosol
Where:
  5,10-methylene-THF = (6R)-5,10-methylenetetrahydrofolic acid
  Gly = glycine zwitterion
  L-Ser = L-serine zwitterion
  THF = (6S)-5,6,7,8-tetrahydrofolate(2-)
Follows, from another pathway: dihydrofolate reductase

Reaction 2: Formate--tetrahydrofolate ligase
Reaction: THF + ATP + HCOOH => ADP + Pi + 10-formyl-THF
Takes place in: cytosol
Catalyst: mrna24724.1-v1.0-hybrid, formate-tetrahydrofolate ligase activity (EC 6.3.4.3)
Where:
  HCOOH = formate
  10-formyl-THF = 10-formyltetrahydrofolate(2-)
Follows, from another pathway: Glycine hydroxymethyltransferase
Followed by: step 3

Reaction 3: an N10-formyl-tetrahydrofolate+L-glutamate+ATP->an N10-formyl-tetrahydrofolate+ADP+phosphate
Reaction: an N10-formyl-tetrahydrofolate + L-Glu + ATP => an N10-formyl-tetrahydrofolate + ADP + Pi
Takes place in: cytosol
Catalyst: tetrahydrofolate synthase, tetrahydrofolylpolyglutamate synthase activity (EC 6.3.2.17)
Where:
  L-Glu = L-glutamate(1-)
  tetrahydrofolate synthase = any of mrna20857.1-v1.0-hybrid, mrna13111.1-v1.0-hybrid, mrna32500.1-v1.0-hybrid

Reaction 4: folylpolyglutamate synthetase
Reaction: ATP + a tetrahydrofolate polyglutamate + L-Glu => ADP + Pi + a tetrahydrofolate polyglutamate
Takes place in: cytosol
Catalyst: tetrahydrofolate synthase, tetrahydrofolylpolyglutamate synthase activity (EC 6.3.2.17)
Follows, from another pathway: Glycine hydroxymethyltransferase; dihydrofolate reductase

Reaction 5: a 5,10-methylene-tetrahydrofolate+L-glutamate+ATP->a 5,10-methylene-tetrahydrofolate+phosphate+ADP
Reaction: 5,10-methylenetetrahydrofolate(2-) + L-Glu + ATP => 5,10-methylenetetrahydrofolate(2-) + Pi + ADP
Takes place in: cytosol
Catalyst: tetrahydrofolate synthase, tetrahydrofolylpolyglutamate synthase activity (EC 6.3.2.17)
Where:
  5,10-methylenetetrahydrofolate(2-) = (6R)-5,10-methylenetetrahydrofolate(2-)
Follows, from another pathway: Glycine hydroxymethyltransferase

Members (4): mrna13111.1-v1.0-hybrid, mrna20857.1-v1.0-hybrid, mrna24724.1-v1.0-hybrid, mrna32500.1-v1.0-hybrid

Pathway: Folate polyglutamylation I
Plant Reactome R-FVE-1119617; GO: tetrahydrofolylpolyglutamate biosynthetic process (GO:0046901)

Part of: Cofactor biosyntheses